FAD biosynthesis in Paracoccus hibiscisoli

Class: Cofactor biosynthesis. Proteins placed by automatic annotation (unreviewed entries).

Sub-pathway: FAD from FMN
Step 1 of 1: FAD synthase (EC 2.7.7.2); riboflavin kinase (EC 2.7.1.26). Genes: FA740_02330 (A0A4U0QY13)
  FMN + ATP + H(+) = FAD + diphosphate [RHEA:17237]
  riboflavin + ATP = FMN + ADP + H(+) [RHEA:14357]
